Exopolysaccharide biosynthesis - Sulfitobacter pontiacus
KEGG pathway spot00543
Organism: Sulfitobacter pontiacus (Prokaryotes > Bacteria > Alphaproteobacteria > Sulfitobacter)
Projected from a reference pathway through KEGG orthologs, so not all of it need apply to this organism.
Only part of this genome's gene assignments is listed here.
Class: Metabolism > Glycan biosynthesis and metabolism

Extracellular polysaccharides or exopolysaccharides (EPS) are diverse macromolecules synthesized by microorganisms and secreted into the surrounding environment. Major parts of biofilms for bacterial communities are formed by exopolysaccharides, such as colonic acid, alginate, Psl polysaccharide, poly-N-acetyl-glucosamine and vibrio polysaccharide. Other examples of EPSs include amylovoran and stewartan in plant-pathogenic bacteria, as well as industrially used xanthan.

## Genes
  cysE (G6548_08225): serine O-acetyltransferase [K00640; EC 2.3.1.30]
  G6548_17055: hypothetical protein [K19294]
